Pyridoxal 5'-phosphate salvage in Sclerurus mexicanus

Class: Cofactor metabolism. Proteins placed by automatic annotation (unreviewed entries).

Sub-pathway: pyridoxal 5'-phosphate from pyridoxal
Step 1 of 1: pyridoxal kinase (EC 2.7.1.35). Genes: Pdxk (SCLMEX_R09813, A0A7K8W888)
  pyridoxal + ATP = pyridoxal 5'-phosphate + ADP + H(+) [RHEA:10224]
  pyridoxine + ATP = pyridoxine 5'-phosphate + ADP + H(+) [RHEA:25108]
  pyridoxamine + ATP = pyridoxamine 5'-phosphate + ADP + H(+) [RHEA:25104]

Not placed at a step:
Other members. Genes: Pnpo (SCLMEX_R11015, A0A7K8WLQ7)
